Lipoprotein biosynthesis (diacylglyceryl transfer) in Vibrio galatheae

Class: Protein modification. Proteins placed by automatic annotation (unreviewed entries).

Member: phosphatidylglycerol--prolipoprotein diacylglyceryl transferase (EC 2.5.1.145). Genes: lgt (TW81_07920, A0A0F4NLH2)
  L-cysteinyl-[prolipoprotein] + a 1,2-diacyl-sn-glycero-3-phospho-(1'-sn-glycerol) = an S-1,2-diacyl-sn-glyceryl-L-cysteinyl-[prolipoprotein] + sn-glycerol 1-phosphate + H(+) [RHEA:56712]
